Nucleotide interconversion in Yokenella regensburgei ATCC 43003
Subsystem of AGORA2 Yokenella regensburgei ATCC 43003, a genome-scale metabolic model of Yokenella regensburgei ATCC 43003, version 2.01. It holds 85 reactions and 59 genes.

1. 2,3-Cyclic UMP 3-nucleotidohydrolase, EC 3.1.4.16
   2,3-cyclic UMP(1-) + H2O -> 3-UMP(2-) + H+  (cytosol)
   Genes: g.23117.CDS.580

2. 2,3-Cyclic CMP 3-nucleotidohydrolase, EC 3.1.4.16
   2,3-Cyclic CMP + H2O -> 3-cmp + H+  (cytosol)
   Genes: g.23117.CDS.580

3. 2,3-Cyclic AMP 3-nucleotidohydrolase, EC 3.1.4.16
   2,3-Cyclic AMP + H2O -> 3-AMP(2-) + H+  (cytosol)
   Genes: g.23117.CDS.580

4. 2,3-Cyclic GMP 3-nucleotidohydrolase, EC 3.1.4.16
   2,3-Cyclic GMP + H2O -> 3-GMP + H+  (cytosol)
   Genes: g.23117.CDS.580

5. deoxycytidine kinase, EC 2.7.1.74
   ATP + Deoxycytidine <-> ADP + dCMP + H+  (cytosol)

6. Cytidylate Kinase (dCMP), EC 2.7.4.13, 2.7.4.14, 2.7.4.25
   ATP + dCMP <-> ADP + dCDP  (cytosol)
   Genes: g.23117.CDS.2441

7. adenylate kinase (dCTP)
   AMP + dCTP <-> ADP + dCDP  (cytosol)
   Genes: 1002368.3.2198_17.peg

8. Nucleoside-Diphosphate Kinase (ATP:dCDP), EC 2.7.4.6
   ATP + dCDP <-> ADP + dCTP  (cytosol)
   Genes: g.23117.CDS.4039

9. dCTP deaminase, EC 3.5.4.13
   dCTP + H2O + H+ -> dUTP + Ammonium  (cytosol)
   Genes: g.23117.CDS.4097

10. adenylate kinase (dUTP)
   AMP + dUTP <-> ADP + dUDP  (cytosol)
   Genes: 1002368.3.2198_17.peg

11. Nucleoside-Diphosphate Kinase (ATP:dUDP), EC 2.7.4.6
   ATP + dUDP <-> ADP + dUTP  (cytosol)
   Genes: g.23117.CDS.4039

12. ATP:dUMP Phosphotransferase, EC 3.2.1.18
   ATP + dUMP <-> ADP + dUDP  (cytosol)
   Genes: g.23117.CDS.879 or (g.23117.CDS.435 or g.23117.CDS.1747)

13. Adenylate Kinase, EC 2.7.4.3
   AMP + ATP <-> 2 ADP  (cytosol)
   Genes: 1002368.3.2198_17.peg

14. Adentylate Kinase (GTP), EC 2.7.4.10, 2.7.4.4
   AMP + GTP <-> ADP + GDP  (cytosol)
   Genes: 1002368.3.2198_17.peg

15. Adenylate Cyclase, EC 4.6.1.1
   ATP -> 3,5-cyclic AMP(1-) + Diphosphate  (cytosol)
   Genes: (g.23117.CDS.1368 or g.23117.CDS.81) or (g.23117.CDS.81 or g.23117.CDS.1368)

16. 3, 5-Cyclic-Nucleotide Phosphodiesterase, EC 3.1.4.17, 3.1.4.53
   3,5-cyclic AMP(1-) + H2O -> AMP + H+  (cytosol)
   Genes: g.23117.CDS.1813

17. ADPribose Diphosphatase, EC 3.6.1.13
   ADPribose + H2O -> AMP + 2 H+ + alpha-D-Ribose 5-phosphate  (cytosol)
   Genes: g.23117.CDS.1367

18. Adenylyl-Selenate Kinase, EC 2.7.1.25
   Adenylylselenate + ATP -> 3-Phosphoadenylylselenate + ADP + H+  (cytosol)
   Genes: 1002368.3.peg.1879

19. AMP nucleosidase, EC 3.2.2.4
   AMP + H2O -> Adenine + alpha-D-Ribose 5-phosphate  (cytosol)
   Genes: g.23117.CDS.3586

20. adenine deaminase, EC 3.5.4.2
   Adenine + H2O + H+ -> Hypoxanthine + Ammonium  (cytosol)
   Genes: g.23117.CDS.2270 or g.23117.CDS.4308

21. hypoxanthine dehydrogenase, EC 1.17.1.4
   H2O + Hypoxanthine + NAD+ -> H+ + NADH + Xanthine  (cytosol)
   Genes: (g.23117.CDS.454 or g.23117.CDS.2337) or g.23117.CDS.556 or (g.23117.CDS.649 or g.23117.CDS.2243)

22. Purine-Nucleoside Phosphorylase (Xanthosine), EC 2.4.2.-, 2.4.2.1
   phosphate + xanthosine <-> alpha-D-Ribose 1-phosphate + Xanthine  (cytosol)
   Genes: g.23117.CDS.858 or g.23117.CDS.1877

23. Purine-Nucleoside Phosphorylase (Adenosine), EC 2.4.2.1
   Adenosine + phosphate <-> Adenine + alpha-D-Ribose 1-phosphate  (cytosol)
   Genes: g.23117.CDS.858 or g.23117.CDS.1877

24. Ap4A hydrolase, EC 3.6.1.41
   P(1),P(4)-bis(5-adenosyl) tetraphosphate(4-) + H2O -> 2 ADP + 2 H+  (cytosol)
   Genes: g.23117.CDS.42

25. 3, 5-Bisphosphate Nucleotidase, EC 3.1.3.7, 3.1.3.97
   H2O + adenosine 3,5-bismonophosphate(4-) -> AMP + phosphate  (cytosol)
   Genes: g.23117.CDS.501

26. ATPcytidine 5-Phosphotransferase, EC 2.7.1.213, 2.7.1.48
   ATP + Cytidine -> ADP + CMP + H+  (cytosol)
   Genes: g.23117.CDS.4045 or g.23117.CDS.1181

27. cytidine kinase (GTP), EC 2.7.1.213, 2.7.1.48
   Cytidine + GTP -> CMP + GDP + H+  (cytosol)
   Genes: g.23117.CDS.4045 or g.23117.CDS.1181

28. Cytidylate Kinase (CMP), EC 2.7.4.14, 2.7.4.25
   ATP + CMP <-> ADP + CDP  (cytosol)
   Genes: g.23117.CDS.2441

29. adenylate kinase (CTP)
   AMP + CTP <-> ADP + CDP  (cytosol)
   Genes: 1002368.3.2198_17.peg

30. Nucleoside-Diphosphate Kinase (ATP:CDP), EC 2.7.4.6
   ATP + CDP <-> ADP + CTP  (cytosol)
   Genes: g.23117.CDS.4039

31. dCTP deaminase, EC 3.5.4.13
   CTP + H2O + H+ -> Ammonium + UTP  (cytosol)
   Genes: g.23117.CDS.4097

32. CTP Synthase (NH3), EC 6.3.4.2
   ATP + Ammonium + UTP -> ADP + CTP + 2 H+ + phosphate  (cytosol)
   Genes: (g.23117.CDS.1099 or g.23117.CDS.2448) or g.23117.CDS.1821

33. ribonucleoside-triphosphate reductase (CTP), EC 1.17.4.2
   CTP + Reduced thioredoxin -> dCTP + H2O + Oxidized thioredoxin  (cytosol)
   Genes: g.23117.CDS.9

34. UTPcytidine 5-phosphotransferase, EC 2.7.1.48
   Cytidine + UTP -> CMP + H+ + UDP  (cytosol)
   Genes: g.23117.CDS.4045 or g.23117.CDS.1181

35. Nucleoside-Diphosphate Kinase (ATP:UDP), EC 2.7.4.6
   ATP + UDP <-> ADP + UTP  (cytosol)
   Genes: 1002368.3.4315_16.peg

36. ribonucleoside-triphosphate reductase (UTP), EC 1.17.4.2
   Reduced thioredoxin + UTP -> dUTP + H2O + Oxidized thioredoxin  (cytosol)
   Genes: g.23117.CDS.9

37. Uridine triphosphate:AMP phosphotransferase, EC 2.7.4.10
   AMP + UTP <-> ADP + UDP  (cytosol)
   Genes: 1002368.3.2198_17.peg

38. Ribonucleoside-Diphosphate Reductase (CDP), EC 1.17.4.1
   CDP + Reduced thioredoxin -> dCDP + H2O + Oxidized thioredoxin  (cytosol)
   Genes: g.23117.CDS.4173 or (g.23117.CDS.293 and g.23117.CDS.448 and g.23117.CDS.214) or g.23117.CDS.4219

39. Deoxyguanylate Kinase (dGMP:ATP), EC 2.7.4.12, 2.7.4.13, 2.7.4.8
   ATP + dGMP <-> ADP + dGDP  (cytosol)
   Genes: (g.23117.CDS.435 or g.23117.CDS.1747) or (g.23117.CDS.1747 or g.23117.CDS.435)

40. adenylate kinase (dGTP)
   AMP + dGTP <-> ADP + dGDP  (cytosol)
   Genes: 1002368.3.2198_17.peg

41. Nucleoside-Diphosphate Kinase (ATP:dGDP), EC 2.7.4.6
   ATP + dGDP <-> ADP + dGTP  (cytosol)
   Genes: g.23117.CDS.4039

42. Nucleoside triphosphate tripolyhydrolase, EC 3.1.5.1
   dGTP + H2O -> Deoxyguanosine + triphosphate(5-)  (cytosol)
   Genes: g.23117.CDS.749

43. adenylate kinase (Inorganic triphosphate), EC 2.7.4.3
   AMP + triphosphate(5-) <-> ADP + Diphosphate  (cytosol)
   Genes: g.23117.CDS.2065

44. Deoxyuridine Kinase (ATP:Deoxyuridine), EC 2.7.1.145, 2.7.1.21
   ATP + Deoxyuridine -> ADP + dUMP + H+  (cytosol)
   Genes: g.23117.CDS.2969

45. Thymidylate Synthase, EC 2.1.1.45
   dUMP + 5,10-Methylenetetrahydrofolate -> 7,8-Dihydrofolate + dTMP  (cytosol)
   Genes: 1002368.3.1822_20.peg

46. DTMP Kinase, EC 2.7.4.12, 2.7.4.13, 2.7.4.9
   ATP + dTMP -> ADP + dTDP  (cytosol)
   Genes: g.23117.CDS.2294

47. adenylate kinase (dTTP)
   AMP + dTTP <-> ADP + dTDP  (cytosol)
   Genes: 1002368.3.2198_17.peg

48. Nucleoside-Diphosphate Kinase (ATP:dTDP), EC 2.7.4.6
   ATP + dTDP <-> ADP + dTTP  (cytosol)
   Genes: g.23117.CDS.4039

49. Deoxyuridine Phosphorylase, EC 2.4.2.1, 2.4.2.2, 2.4.2.3, 2.4.2.4
   Deoxyuridine + phosphate <-> 2-Deoxy-D-ribose 1-phosphate + uracil  (cytosol)
   Genes: g.23117.CDS.858

50. guanosine-5-triphosphate,3-diphosphate diphosphatase, EC 3.6.1.40
   Guanosine 3-diphosphate 5-triphosphate + H2O -> H+ + phosphate + Guanosine 3,5-bis(diphosphate)  (cytosol)
   Genes: g.23117.CDS.105

51. guanosine-3,5-bis(diphosphate) 3-diphosphatase, EC 3.1.7.2
   H2O + Guanosine 3,5-bis(diphosphate) -> GDP + Diphosphate  (cytosol)
   Genes: g.23117.CDS.1775

52. Inosine hydrolase, EC 3.2.2.8
   H2O + Inosine -> Hypoxanthine + D-ribose  (cytosol)
   Genes: g.23117.CDS.122

53. Nucleoside-Diphosphate Kinase (ATP:GDP), EC 2.7.4.6
   ATP + GDP <-> ADP + GTP  (cytosol)
   Genes: g.23117.CDS.4039

54. 5-Nucleotidase (dAMP), EC 3.1.3.5, 3.1.3.89
   dAMP(2-) + H2O -> 2-deoxyadenosine + phosphate  (cytosol)
   Genes: g.23117.CDS.2450

55. Deoxyadenosine Deaminase, EC 3.5.4.4
   2-deoxyadenosine + H2O + H+ -> Deoxyinosine + Ammonium  (cytosol)
   Genes: g.23117.CDS.3749

56. 5-Nucleotidase (AMP), EC 3.1.3.5
   AMP + H2O -> Adenosine + phosphate  (cytosol)
   Genes: g.23117.CDS.2450

57. Adenosine Kinase, EC 2.7.1.20, 2.7.1.74
   Adenosine + ATP -> ADP + AMP + H+  (cytosol)
   Genes: g.23117.CDS.347 or g.23117.CDS.3858

58. 5-Nucleotidase (dGMP), EC 3.1.3.5, 3.1.3.89
   dGMP + H2O -> Deoxyguanosine + phosphate  (cytosol)
   Genes: g.23117.CDS.2450

59. 3, 5-Cyclic-Nucleotide Phosphodiesterase, EC 3.1.4.17, 3.1.4.35
   3,5-cyclic GMP(1-) + H2O -> GMP + H+  (cytosol)
   Genes: g.23117.CDS.1813

60. Guanylate Kinase (GMP:ATP), EC 2.7.4.8
   ATP + GMP <-> ADP + GDP  (cytosol)
   Genes: (g.23117.CDS.1747 or g.23117.CDS.435) or (g.23117.CDS.1747 or g.23117.CDS.435)

61. guanylate kinase (GMPdATP), EC 2.7.4.8
   dATP + GMP <-> dADP + GDP  (cytosol)
   Genes: g.23117.CDS.435 or g.23117.CDS.1747

62. adenylate kinase (dATP)
   AMP + dATP <-> ADP + dADP  (cytosol)
   Genes: 1002368.3.2198_17.peg

63. Nucleoside-Diphosphate Kinase (ATP:dADP), EC 2.7.4.6
   ATP + dADP <-> ADP + dATP  (cytosol)
   Genes: g.23117.CDS.4039

64. ATP:AMP Phosphotransferase Ec:2.7.4.11
   ATP + dAMP(2-) <-> ADP + dADP  (cytosol)
   Genes: g.23117.CDS.2065

65. GMP Reductase, EC 1.7.1.7
   GMP + 2 H+ + NADPH -> IMP + NADP+ + Ammonium  (cytosol)
   Genes: 1002368.3.579.peg

66. Adenylosuccinate Synthase, EC 6.3.4.4
   L-aspartate + GTP + IMP -> N6-(1,2-Dicarboxyethyl)-AMP + GDP + 2 H+ + phosphate  (cytosol)
   Genes: 1002368.3.241.peg

67. IMP Dehydrogenase, EC 1.1.1.205
   H2O + IMP + NAD+ -> H+ + NADH + Xanthosine 5-phosphate  (cytosol)
   Genes: 1002368.3.4303_19.peg

68. GMP Synthase, EC 6.3.5.2
   ATP + L-glutamine + H2O + Xanthosine 5-phosphate -> AMP + L-glutamate + GMP + 2 H+ + Diphosphate  (cytosol)
   Genes: 1002368.3.4304_17.peg

69. 5-Nucleotidase (GMP), EC 3.1.3.5
   GMP + H2O -> Guanosine + phosphate  (cytosol)
   Genes: g.23117.CDS.2450

70. Guanosine ribohydrolase, EC 3.2.2.1
   Guanosine + H2O -> Guanine + D-ribose  (cytosol)
   Genes: g.23117.CDS.122

71. guanosine kinase, EC 2.7.1.73
   ATP + Guanosine -> ADP + GMP + H+  (cytosol)
   Genes: g.23117.CDS.2218

72. Guanosine Aminohydrolase, EC 3.5.4.15
   Guanosine + H2O + H+ <-> Ammonium + xanthosine  (cytosol)
   Genes: g.23117.CDS.2986

73. Xanthosine hydrolase, EC 3.2.2.8
   H2O + xanthosine -> D-ribose + Xanthine  (cytosol)
   Genes: g.23117.CDS.122

74. 5-Nucleotidase (XMP), EC 3.1.3.5
   H2O + Xanthosine 5-phosphate -> phosphate + xanthosine  (cytosol)
   Genes: g.23117.CDS.2450

75. Ribonucleoside-Diphosphate Reductase (ADP), EC 1.17.4.1
   ADP + Reduced thioredoxin -> dADP + H2O + Oxidized thioredoxin  (cytosol)
   Genes: g.23117.CDS.4173 or (g.23117.CDS.214 and g.23117.CDS.448 and g.23117.CDS.293) or g.23117.CDS.4219

76. Ribonucleoside-Diphosphate Reductase (GDP), EC 1.17.4.1
   GDP + Reduced thioredoxin -> dGDP + H2O + Oxidized thioredoxin  (cytosol)
   Genes: g.23117.CDS.4173 or (g.23117.CDS.293 and g.23117.CDS.448 and g.23117.CDS.214) or g.23117.CDS.4219

77. Ribonucleoside-Diphosphate Reductase (UDP), EC 1.17.4.1
   Reduced thioredoxin + UDP -> dUDP + H2O + Oxidized thioredoxin  (cytosol)
   Genes: g.23117.CDS.4173 or (g.23117.CDS.448 and g.23117.CDS.214 and g.23117.CDS.293) or g.23117.CDS.4219

78. ribonucleoside-triphosphate reductase (ATP), EC 1.17.4.2
   ATP + Reduced thioredoxin -> dATP + H2O + Oxidized thioredoxin  (cytosol)
   Genes: g.23117.CDS.9

79. ribonucleoside-triphosphate reductase (GTP), EC 1.17.4.2
   GTP + Reduced thioredoxin -> dGTP + H2O + Oxidized thioredoxin  (cytosol)
   Genes: g.23117.CDS.9

80. Sulfate Adenylyltransferase, EC 2.7.7.4
   ATP + H+ + sulfate -> 5-adenylyl sulfate(2-) + Diphosphate  (cytosol)
   Genes: 1002368.3.1877_10.peg or 1002368.3.1878_9.peg

81. Adenylyl-Sulfate Kinase, EC 2.7.1.25
   5-adenylyl sulfate(2-) + ATP -> ADP + H+ + Phosphoadenosine phosphosulfate  (cytosol)
   Genes: 1002368.3.1879.peg

82. Thymidine Kinase (ATP:Thymidine), EC 2.7.1.145, 2.7.1.21
   ATP + Thymidine -> ADP + dTMP + H+  (cytosol)
   Genes: g.23117.CDS.2969

83. UMP Kinase, EC 2.7.4.14, 2.7.4.22, 2.7.4.4
   ATP + UMP <-> ADP + UDP  (cytosol)
   Genes: 1002368.3.peg.639

84. ITPcytidine 5-phosphotransferase, EC 2.7.4.14
   Cytidine + ITP(3-) -> CMP + H+ + IDP(3-)  (cytosol)
   Genes: g.23117.CDS.2441 or g.23117.CDS.1181

85. Nucleoside-Diphosphate Kinase (ATP:IDP), EC 2.7.4.6
   ATP + IDP(3-) <-> ADP + ITP(3-)  (cytosol)
   Genes: g.23117.CDS.4039

Genes: g.23117.CDS.580, g.23117.CDS.2270, g.23117.CDS.4308, 1002368.3.2198_17.peg, g.23117.CDS.2065, g.23117.CDS.1368, g.23117.CDS.81, g.23117.CDS.347, g.23117.CDS.3858, g.23117.CDS.1367, 1002368.3.peg.1879, 1002368.3.1879.peg, 1002368.3.241.peg, g.23117.CDS.3586, g.23117.CDS.42, g.23117.CDS.501, g.23117.CDS.1099, g.23117.CDS.2448, g.23117.CDS.1821, g.23117.CDS.4045, g.23117.CDS.1181, g.23117.CDS.2441, g.23117.CDS.3749, g.23117.CDS.4097, g.23117.CDS.435, g.23117.CDS.1747, g.23117.CDS.2294, g.23117.CDS.2969, g.23117.CDS.858, 1002368.3.579.peg, 1002368.3.4304_17.peg, g.23117.CDS.122, g.23117.CDS.2218, g.23117.CDS.105, g.23117.CDS.454, g.23117.CDS.2337, g.23117.CDS.556, g.23117.CDS.649, g.23117.CDS.2243, 1002368.3.4303_19.peg, g.23117.CDS.4039, 1002368.3.4315_16.peg, g.23117.CDS.2450, g.23117.CDS.749, g.23117.CDS.1813, g.23117.CDS.1775, g.23117.CDS.1877, g.23117.CDS.4173, g.23117.CDS.214, g.23117.CDS.448, g.23117.CDS.293, g.23117.CDS.4219, g.23117.CDS.9, 1002368.3.1877_10.peg, 1002368.3.1878_9.peg, 1002368.3.1822_20.peg, 1002368.3.peg.639, g.23117.CDS.879, g.23117.CDS.2986